O-Antigen nucleotide sugar biosynthesis - Streptomyces formicae
KEGG pathway sfk00541
Organism: Streptomyces formicae (Prokaryotes > Bacteria > Actinomycetota > Streptomyces)
Derived from the reference map by orthology, which does not show that the pathway is active here.
Class: Metabolism > Glycan biosynthesis and metabolism

[dTDP-L-Rha biosynthesis, Glc-1P => dTDP-L-Rha (module M00793, partly present)]
1) D-Glucose 1-phosphate => dTDP-glucose. dTTP + D-Glucose 1-phosphate <=> Diphosphate + dTDP-glucose (R02328, EC 2.7.7.24). Catalysed by glucose-1-phosphate thymidylyltransferase: KY5_2313c.
2) dTDP-glucose => dTDP-4-oxo-6-deoxy-D-glucose. dTDP-glucose <=> dTDP-4-oxo-6-deoxy-D-glucose + H2O (R06513, EC 4.2.1.46). Catalysed by dTDP-glucose 4,6-dehydratase: KY5_2312c.
3) dTDP-4-oxo-6-deoxy-D-glucose <=> dTDP-4-dehydro-beta-L-rhamnose (R06514, EC 5.1.3.13). Catalysed by dTDP-4-dehydrorhamnose 3,5-epimerase: KY5_0148c.
4) dTDP-4-dehydro-beta-L-rhamnose => dTDP-L-rhamnose. Reaction R02777. No gene is listed for this step.

[GDP-DDmanHep biosynthesis, sedoheptulose-7P => GDP-DDmanHep (module M01028, partly present)]
1) Sedoheptulose 7-phosphate <=> D-glycero-alpha-D-manno-Heptose 7-phosphate (R09769, EC 5.3.1.28). Catalysed by D-sedoheptulose 7-phosphate isomerase: KY5_0024c, KY5_8139.
2) D-glycero-alpha-D-manno-Heptose 7-phosphate => D-glycero-alpha-D-manno-Heptose 1,7-bisphosphate. Reaction R09770. No gene is listed for this step.
3) D-glycero-alpha-D-manno-Heptose 1,7-bisphosphate => D-glycero-alpha-D-manno-Heptose 1-phosphate. D-glycero-alpha-D-manno-Heptose 1,7-bisphosphate + H2O <=> D-glycero-alpha-D-manno-Heptose 1-phosphate + Orthophosphate (R09771, EC 3.1.3.83). Catalysed by D-glycero-D-manno-heptose 1,7-bisphosphate phosphatase: KY5_0008c, KY5_8155.
4) D-glycero-alpha-D-manno-Heptose 1-phosphate => GDP-D-glycero-alpha-D-manno-heptose. Reaction R09772. No gene is listed for this step.

[Further reactions]
- UDP-glucose => UDP-glucuronate. UDP-glucose + H2O + 2 NAD+ <=> UDP-glucuronate + 2 NADH + 2 H+ (R00286, EC 1.1.1.22). Catalysed by UDPglucose 6-dehydrogenase: KY5_3218c.
- N-Acetyl-D-mannosamine 6-phosphate <=> N-Acetylneuraminate 9-phosphate. N-Acetylneuraminate 9-phosphate + Orthophosphate <=> N-Acetyl-D-mannosamine 6-phosphate + Phosphoenolpyruvate + H2O (R04435, EC 2.5.1.56). Catalysed by N-acetylneuraminate synthase: KY5_4998.
- Sedoheptulose 7-phosphate <=> D-glycero-beta-D-manno-Heptose 7-phosphate (R05645, EC 5.3.1.28). Catalysed by D-sedoheptulose 7-phosphate isomerase: KY5_0024c, KY5_8139.
- D-glycero-beta-D-manno-Heptose 1,7-bisphosphate => D-glycero-beta-D-manno-Heptose 1-phosphate. D-glycero-beta-D-manno-Heptose 1,7-bisphosphate + H2O <=> D-glycero-beta-D-manno-Heptose 1-phosphate + Orthophosphate (R05647, EC 3.1.3.82). Catalysed by D-glycero-D-manno-heptose 1,7-bisphosphate phosphatase: KY5_0008c, KY5_8155.
- D-Glucose 1-phosphate <=> CDP-glucose. CTP + D-Glucose 1-phosphate <=> Diphosphate + CDP-glucose (R00956, EC 2.7.7.33). Catalysed by glucose-1-phosphate cytidylyltransferase: KY5_0155c.
- UDP-N-acetyl-alpha-D-glucosamine => UDP-N-acetyl-2-amino-2-deoxy-D-glucuronate. UDP-N-acetyl-alpha-D-glucosamine + 2 NAD+ + H2O <=> UDP-N-acetyl-2-amino-2-deoxy-D-glucuronate + 2 NADH + 2 H+ (R00421, EC 1.1.1.136). Catalysed by UDP-N-acetyl-D-glucosamine dehydrogenase: KY5_4860c.
- N-Acetyl-D-mannosamine => N-Acetylneuraminate. N-Acetylneuraminate + Orthophosphate <=> N-Acetyl-D-mannosamine + Phosphoenolpyruvate + H2O (R01804, EC 2.5.1.56). Catalysed by N-acetylneuraminate synthase: KY5_4998.
- GDP-mannose => GDP-4-dehydro-6-deoxy-D-mannose. GDP-mannose <=> GDP-4-dehydro-6-deoxy-D-mannose + H2O (R00888, EC 4.2.1.47). Catalysed by GDPmannose 4,6-dehydratase: KY5_0007c, KY5_8156.
- UDP-N-acetyl-alpha-D-glucosamine <=> UDP-N-acetyl-D-mannosamine (R00420, EC 5.1.3.14). Catalysed by UDP-N-acetylglucosamine 2-epimerase (non-hydrolysing): KY5_2734.
- D-Mannose 1-phosphate <=> GDP-mannose. GTP + D-Mannose 1-phosphate <=> Diphosphate + GDP-mannose (R00885, EC 2.7.7.13). Catalysed by mannose-1-phosphate guanylyltransferase: KY5_3204c; mannose-1-phosphate guanylyltransferase / phosphomannomutase: KY5_1117c.
- D-Glucose 1-phosphate <=> UDP-glucose. UTP + D-Glucose 1-phosphate <=> Diphosphate + UDP-glucose (R00289, EC 2.7.7.9). Catalysed by UTP--glucose-1-phosphate uridylyltransferase: KY5_0696c, KY5_3383c.
- N-Acetyl-alpha-D-glucosamine 1-phosphate => UDP-N-acetyl-alpha-D-glucosamine. UTP + N-Acetyl-alpha-D-glucosamine 1-phosphate <=> Diphosphate + UDP-N-acetyl-alpha-D-glucosamine (R00416, EC 2.7.7.23). Catalysed by bifunctional UDP-N-acetylglucosamine pyrophosphorylase / glucosamine-1-phosphate N-acetyltransferase: KY5_3324.

[Compounds on the reference map, across all species]
UDP-glucose; UDP-N-acetyl-alpha-D-glucosamine; GDP-mannose; D-Glucose 1-phosphate; CMP-N-acetylneuraminate; UDP-glucuronate; D-Ribulose 5-phosphate; UDP-N-acetyl-D-galactosamine; N-Acetylneuraminate; D-Mannose 6-phosphate; GDP-L-fucose; CDP-glucose; D-Mannose 1-phosphate; N-Acetyl-D-mannosamine; dTDP-4-dehydro-beta-L-rhamnose; dTDP-glucose; Ferricytochrome b5; Ferrocytochrome b5; D-Arabinose 5-phosphate; UDP-N-acetyl-D-mannosamine; 3-Deoxy-D-manno-octulosonate; CDP-4-dehydro-6-deoxy-D-glucose; GDP-4-dehydro-6-deoxy-D-mannose; CDP-abequose; UDP-L-rhamnose; UDP-L-iduronate; GDP-6-deoxy-D-talose; GDP-6-deoxy-D-mannose; dTDP-6-deoxy-beta-L-talose; dTDP-L-rhamnose; N-Glycoloyl-neuraminate; CDP-3,6-dideoxy-D-glucose; CDP-3,6-dideoxy-D-mannose; CMP-N-glycoloylneuraminate; UDP-4-dehydro-6-deoxy-D-glucose; CMP-3-deoxy-D-manno-octulosonate; N-Acetyl-D-mannosamine 6-phosphate; dTDP-4-amino-4,6-dideoxy-D-glucose; CDP-4-dehydro-3,6-dideoxy-D-glucose; dTDP-4-amino-4,6-dideoxy-D-galactose; 3-Deoxy-D-manno-octulosonate 8-phosphate; N-Acetyl-alpha-D-glucosamine 1-phosphate; UDP-N-acetyl-2-amino-2-deoxy-D-glucuronate; UDP-2-acetamido-4-dehydro-2,6-dideoxyglucose; UDP-2-acetamido-4-amino-2,4,6-trideoxy-alpha-D-glucose; Sedoheptulose 7-phosphate; dTDP-4-acetamido-4,6-dideoxy-D-glucose; UDP-N-acetyl-D-mannosaminouronate; N-Acetylneuraminate 9-phosphate; ADP-D-glycero-beta-D-manno-heptose; ADP-L-glycero-beta-D-manno-heptose; dTDP-D-fucose; D-glycero-beta-D-manno-Heptose 7-phosphate; D-glycero-beta-D-manno-Heptose 1-phosphate; D-glycero-beta-D-manno-Heptose 1,7-bisphosphate; dTDP-4-oxo-6-deoxy-D-glucose; dTDP-3-oxo-6-deoxy-D-glucose; dTDP-3-amino-3,6-dideoxy-D-glucose; UDP-N-acetyl-D-galactosaminuronic acid; UDP-L-Ara4N; UDP-L-Ara4FN; UDP-L-Ara4O; Undecaprenyl phosphate alpha-L-Ara4FN; Undecaprenyl phosphate alpha-L-Ara4N; CDP-4-dehydro-3,6-dideoxy-D-glucose epimer; CDP-ascarylose; UDP-4-keto-rhamnose; UDP-2,3-diacetamido-2,3-dideoxy-alpha-D-glucuronate; UDP-2,3-diacetamido-2,3-dideoxy-alpha-D-mannuronate; UDP-2-acetamido-2,6-dideoxy-beta-L-arabino-hexos-4-ulose; D-glycero-alpha-D-manno-Heptose 7-phosphate; D-glycero-alpha-D-manno-Heptose 1,7-bisphosphate; D-glycero-alpha-D-manno-Heptose 1-phosphate; GDP-D-glycero-alpha-D-manno-heptose; dTDP-3-amino-3,6-dideoxy-alpha-D-galactopyranose; dTDP-3-dehydro-6-deoxy-alpha-D-galactopyranose; UDP-4-amino-4,6-dideoxy-N-acetyl-beta-L-altrosamine; UDP-2,4-bis(acetamido)-2,4,6-trideoxy-beta-L-altropyranose; 2,4-Bis(acetamido)-2,4,6-trideoxy-beta-L-altropyranose; Pseudaminic acid; CMP-pseudaminic acid; dTDP-3-acetamido-3,6-dideoxy-alpha-D-galactopyranose; UDP-N,N'-diacetylbacillosamine; UDP-2-acetamido-3-amino-2,3-dideoxy-alpha-D-glucuronate; UDP-2-acetamido-2-deoxy-alpha-D-ribo-hex-3-uluronate; dTDP-4-acetamido-4,6-dideoxy-alpha-D-galactose; N,N'-Diacetyllegionaminate; CMP-N,N'-diacetyllegionaminate; 2,4-Diacetamido-2,4,6-trideoxy-D-mannopyranose; GDP-4-dehydro-3,6-dideoxy-alpha-D-mannose; GDP-beta-L-colitose; GDP-4-amino-4,6-dideoxy-alpha-D-mannose; GDP-4-acetamido-4,6-dideoxy-alpha-D-mannose; dTDP-alpha-D-fucofuranose; UDP-2-acetamido-2,6-dideoxy-beta-L-talose; UDP-2-acetamido-2,6-dideoxy-beta-L-lyxo-4-hexulose; UDP-N-acetyl-beta-L-fucosamine; 3-Deoxy-D-glycero-D-galacto-non-2-ulopyranosonate; 3-Deoxy-D-glycero-D-galacto-non-2-ulopyranosonate 9-phosphate; CMP-3-deoxy-D-glycero-D-galacto-non-2-ulopyranosonate; UDP-2-acetamido-2-deoxy-alpha-D-galacturonamide; UDP-2,3-dideoxy-2-acetamido-3-acetamidino-alpha-D-mannuronic acid; UDP-2-acetamido-4-(D-alanylamino)-2,4,6-trideoxy-alpha-D-glucopyranose; UDP-2-acetamido-4-(D-alanylamino)-2,4,6-trideoxy-alpha-D-mannopyranose; 2-Acetamido-4-(D-alanylamino)-2,4,6-trideoxy-D-mannopyranose; 5-N-Acetyl-7-N-(D-alanyl)-legionaminic acid; CMP-5-N-acetyl-7-N-(D-alanyl)-legionaminic acid; UDP-2,4-diacetamido-2,4,6-trideoxy-beta-L-idose; UDP-2,4-diacetamido-2,4,6-trideoxy-beta-L-gulose; 2,4-Diacetamido-2,4,6-trideoxy-beta-L-gulose; 5,7-Diacetamido-3,5,7,9-tetradeoxy-L-glycero-D-galacto-non-2-ulosonic acid; CMP-5,7-diacetamido-3,5,7,9-tetradeoxy-L-glycero-D-galacto-non-2-ulosonic acid; dTDP-3-acetamido-3,6-dideoxy-alpha-D-glucose; UDP-2-acetamido-2,6-dideoxy-beta-L-mannose; UDP-2-acetamido-2,6-dideoxy-beta-L-glucose; UDP-2-acetamido-2,6-dideoxy-alpha-D-galactose; UDP-2-acetamido-2,6-dideoxy-alpha-D-glucose; UDP-2,6-dideoxy-2-acetamidino-beta-L-galactose; UDP-4-amino-4,6-dideoxy-N-acetyl-beta-L-idosamine; GDP-N-formyl-alpha-D-perosamine; UDP-2-acetamido-4-amino-2,4,6-trideoxy-D-galactose; UDP-2-acetamido-2-deoxy-L-altruronic acid; UDP-N-acetyl-alpha-D-xylosamine; UDP-yelosamine

[Related pathways]
- Pentose phosphate pathway; Fructose and mannose metabolism; Amino sugar and nucleotide sugar metabolism
